Organism: Chryseobacterium oranimense. Proteins placed by automatic annotation (unreviewed entries).

Sub-pathway: phenylpyruvate from prephenate
Step 1 of 1: prephenate dehydratase (EC 4.2.1.51); chorismate mutase (EC 5.4.99.5). Genes: SAMN05421866_2984 (A0A1M5THI2)
  prephenate + H(+) = 3-phenylpyruvate + CO2 + H2O [RHEA:21648]
  chorismate = prephenate [RHEA:13897]

Pathway: L-phenylalanine biosynthesis (amino-acid biosynthesis) in Chryseobacterium oranimense.
